One subsystem of AGORA2 Prevotella oulorum ATCC 43324, a genome-scale metabolic model of Prevotella oulorum ATCC 43324, version 2.01: 19 reactions and 5 genes.
Reactions are grouped by the subsystem they have in other AGORA2 strains.

1. Chorismate pyruvate lyase, EC 4.1.3.40
   chorismate → 4-hydroxybenzoate + Pyruvate  (cytoplasm)

2. Hydroxybenzoate octaprenyltransferase, EC 2.5.1.39
   4-hydroxybenzoate + all-trans-Octaprenyl diphosphate → 3-Octaprenyl-4-hydroxybenzoate + Diphosphate  (cytoplasm)

3. Octaprenyl-hydroxybenzoate decarboxylase, EC 4.1.1.-
   3-Octaprenyl-4-hydroxybenzoate + H+ → 2-Octaprenylphenol + CO2  (cytoplasm)

4. 2-Octaprenylphenol hydroxylase (anaerobic)
   2-Octaprenylphenol + 2 ATP + 3 H2O + NAD+ → 2-Octaprenyl-6-hydroxyphenol + 2 ADP + 3 H+ + NADH + 2 phosphate  (cytoplasm)

5. 2-octaprenyl-6-hydroxyphenol methylase, EC 2.1.1.222, 2.1.1.64
   2-Octaprenyl-6-hydroxyphenol + S-Adenosyl-L-methionine → 2-Octaprenyl-6-methoxyphenol + S-Adenosyl-L-homocysteine + H+  (cytoplasm)

6. 2-octaprenyl-6-methoxyphenol hydroxylase (anaerobic), EC 1.14.13.-
   2-Octaprenyl-6-methoxyphenol + 2 ATP + 3 H2O + NAD+ → 2-Octaprenyl-6-methoxy-1,4-benzoquinol + 2 ADP + 3 H+ + NADH + 2 phosphate  (cytoplasm)

7. 2-Octaprenyl-6-methoxy-benzoquinol methylase, EC 2.1.1.201
   2-Octaprenyl-6-methoxy-1,4-benzoquinol + S-Adenosyl-L-methionine → 2-Octaprenyl-3-methyl-6-methoxy- 1,4-benzoquinol + S-Adenosyl-L-homocysteine + H+  (cytoplasm)

8. 2-Octaprenyl-3-methyl-6-methoxy-1,4-benzoquinol hydroxylase (anaerobic), EC 1.14.13.-
   2-Octaprenyl-3-methyl-6-methoxy- 1,4-benzoquinol + 2 ATP + 3 H2O + NAD+ → 2-Octaprenyl-3-methyl-5-hydroxy-6-methoxy-1,4-benzoquinol + 2 ADP + 3 H+ + NADH + 2 phosphate  (cytoplasm)

9. 3-Dimethylubiquinonol 3-methyltransferase, EC 2.1.1.64
   2-Octaprenyl-3-methyl-5-hydroxy-6-methoxy-1,4-benzoquinol + S-Adenosyl-L-methionine → S-Adenosyl-L-homocysteine + H+ + Ubiquinol-8  (cytoplasm)

10. S-adenosylmethione:2-demthylmenaquinone methyltransferase (menaquinone 7), reversed, EC 2.1.1.163
   S-Adenosyl-L-homocysteine + H+ + Menaquinone 7 → 2-Demethylmenaquinone 7 + S-Adenosyl-L-methionine  (cytoplasm)

11. 1,4-dihydroxy-2-naphthoate polyprenyltransferase, EC 2.5.1.74
   2-Demethylmenaquinone 7 + CO2 + NADH + Diphosphate → 1,4-Dihydroxy-2-naphthoate + all-trans-Heptaprenyl diphosphate + NAD+  (cytoplasm)

12. 1,4-dihydroxy-2-naphthoate octaprenyltransferase, EC 2.5.1.74
   1,4-Dihydroxy-2-naphthoate + H+ + all-trans-Octaprenyl diphosphate → 2-Demethylmenaquinol 8 + CO2 + Diphosphate  (cytoplasm)

13. S-adenosylmethione:2-demthylmenaquinole methyltransferase (menaquinone 8), EC 2.1.1.163
   2-Demethylmenaquinol 8 + S-Adenosyl-L-methionine → S-Adenosyl-L-homocysteine + H+ + Menaquinol 8  (cytoplasm)

14. isochorismate synthase, EC 5.4.99.6
   chorismate ⇌ Isochorismate  (cytoplasm)
   Genes: B5D19_RS10430 or B5D19_RS10430

15. 2-succinyl-5-enolpyruvyl-6-hydroxy-3-cyclohexene-1-carboxylic-acid synthase, EC 2.2.1.9
   2-Oxoglutarate + H+ + Isochorismate → 2-Succinyl-5-enolpyruvyl-6-hydroxy-3-cyclohexene-1-carboxylate + CO2  (cytoplasm)
   Genes: B5D19_RS10425

16. O-succinylbenzoate-CoA synthase, EC 4.2.1.-
   2-Succinyl-6-hydroxy-2,4-cyclohexadiene-1-carboxylate → H2O + o-Succinylbenzoate  (cytoplasm)
   Genes: B5D19_RS10405

17. o-succinylbenzoate-CoA ligase, EC 6.2.1.26
   ATP + CoA + o-Succinylbenzoate → AMP + Diphosphate + O-Succinylbenzoyl-CoA  (cytoplasm)
   Genes: B5D19_RS10400

18. 1,4-dihydroxy-2-naphthoyl-CoA synthase
   H+ + O-Succinylbenzoyl-CoA → 1,4-Dihydroxy-2-naphthoyl-CoA + H2O  (cytoplasm)
   Genes: B5D19_RS10410

19. naphthoate synthase, EC 4.1.3.36
   O-Succinylbenzoyl-CoA → CoA + 1,4-Dihydroxy-2-naphthoate  (cytoplasm)
   Genes: B5D19_RS10410

Genes: B5D19_RS10410, B5D19_RS10430, B5D19_RS10425, B5D19_RS10400, B5D19_RS10405

Subsystem: Ubiquinone and other terpenoid-quinone biosynthesis